TCA cycle in Methanoregula formicica SMSP

Genome GCF_000327485.1 (Euryarchaeota); 8 of 16 orthologous groups present.

- LeuB, Isocitrate dehydrogenase (COG0473; EC 1.1.1.42): METFOR_RS03890 (WP_015284800.1, 373 aa), METFOR_RS12630 (WP_015286543.1, 322 aa)
  D-threo-isocitrate + NADP(+) = 2-oxoglutarate + CO2 + NADPH
- SucD, Succinyl-CoA synthetase, alpha subunit (COG0074; EC 6.2.1.5): METFOR_RS11340 (WP_015286285.1, 292 aa)
  succinate + ATP + CoA = succinyl-CoA + ADP + phosphate
- SucC, Succinyl-CoA synthetase, beta subunit (COG0045; EC 6.2.1.5): METFOR_RS11345 (WP_015286286.1, 404 aa)
  succinate + ATP + CoA = succinyl-CoA + ADP + phosphate
- SdhA, Succinate dehydrogenase, flavoprotein subunit (COG1053; EC 1.3.5.1): METFOR_RS00300 (WP_015284109.1, 547 aa)
  a quinone + succinate = fumarate + a quinol
- SdhB/FrdB, Succinate dehydrogenase, Fe-S protein subunit (COG0479; EC 1.3.5.1): METFOR_RS00305 (WP_015284110.1, 484 aa)
  a quinone + succinate = fumarate + a quinol
- TtdA, Fumarate hydratase class I, N-terminal domain (COG1951; EC 4.2.1.2): METFOR_RS11375 (WP_015286292.1, 278 aa)
  (S)-malate = fumarate + H2O
- FumA, Fumarate hydratase class I, C-terminal domain (COG1838; EC 4.2.1.2): METFOR_RS11370 (WP_015286291.1, 190 aa)
  (S)-malate = fumarate + H2O
- Mdh, Malate dehydrogenase (COG0039; EC 1.1.1.37): METFOR_RS10585 (WP_015286133.1, 288 aa), METFOR_RS13160 (WP_015286647.1, 318 aa)
  (S)-malate + NAD(+) = oxaloacetate + NADH + H(+)
Not found in this genome: GltA (COG0372), AcnA (COG1048), AcnB (COG1049), Icd (COG0538), IcdM (COG2838), SucA (COG0567), FumC (COG0114), AllD (COG2055)
